Organism: Brassica napus
Source: MapMan bin assignment (PLAZA 5.0)

Synthetase (4):
A06p03100, C05p33610, A05p20130, C06p05660

Bifunctional dehydrogenase and cyclohydrolase (14):
A03p30750, A03p37580, A04p29490, A05p37070, A09p00390, C03p37450, C03p45570, C04p66810, C05p55500, C07p03610, C07p03640, C08p00080, C08p28720, C09p00510

Synthetase (2):
A07p28390, C06p31830

Reductase (8):
A07p24920, C08p34970, C04p70910, A05p04270, C06p26490, A09p52310, A04p33220, C04p05050

Cycloligase (4):
A02p01650, A10p25150, C02p05860, C09p64060

MapMan bin: Coenzyme metabolism > tetrahydrofolate metabolism > tetrahydrofolate (THF) interconversions
Identifier: 7.5.7
Parent bin: Coenzyme metabolism > tetrahydrofolate metabolism
Child terms with annotated genes: Coenzyme metabolism > tetrahydrofolate metabolism > tetrahydrofolate (THF) interconversions > 10-formyl-THF synthetase (4); Coenzyme metabolism > tetrahydrofolate metabolism > tetrahydrofolate (THF) interconversions > bifunctional 5,10-methylene-THF dehydrogenase and 5,10-methenyl-THF cyclohydrolase (14); Coenzyme metabolism > tetrahydrofolate metabolism > tetrahydrofolate (THF) interconversions > 5,10-methenyl-THF synthetase (2); Coenzyme metabolism > tetrahydrofolate metabolism > tetrahydrofolate (THF) interconversions > 5,10-methylene-THF reductase (8); Coenzyme metabolism > tetrahydrofolate metabolism > tetrahydrofolate (THF) interconversions > 5-formyl-THF cycloligase (4)
